Protein biosynthesis > translation elongation > eEF5 poly-P/G elongation factor activity > regulatory eEF5 hypusination > deoxyhypusine synthase
Actinidia chinensis, MapMan bin assignment (PLAZA 5.0)

Identifier: 17.5.3.2.1
Parent bin: Protein biosynthesis > translation elongation > eEF5 poly-P/G elongation factor activity > regulatory eEF5 hypusination

Genes assigned to this bin (2):
- Actinidia29891
- Actinidia25277
